A KEGG organism pathway
Organism: Paraneptunicella aestuarii (Prokaryotes > Bacteria > other Gammaproteobacteria > Paraneptunicella)
Projected from a reference pathway through KEGG orthologs, so not all of it need apply to this organism.

[Genes]
* tolC (KIH87_02880): outer membrane channel protein TolC [K12340]
* gspD (KIH87_00620): type II secretion system secretin GspD [K02453]
* KIH87_04690: hypothetical protein [K02453]
* gspC (KIH87_00625): type II secretion system protein GspC [K02452]
* gspF (KIH87_00610): type II secretion system inner membrane protein GspF [K02455]
* KIH87_04650: type II secretion system F family protein [K02455]
* gspG (KIH87_00605): type II secretion system major pseudopilin GspG [K02456]
* gspG (KIH87_04640): type II secretion system major pseudopilin GspG [K02456]
* gspH (KIH87_00600): type II secretion system minor pseudopilin GspH [K02457]
* gspI (KIH87_00595): type II secretion system minor pseudopilin GspI [K02458]
* gspJ (KIH87_00590): type II secretion system minor pseudopilin GspJ [K02459]
* gspK (KIH87_00585): type II secretion system minor pseudopilin GspK [K02460]
* gspL (KIH87_00580): type II secretion system protein GspL [K02461]
* KIH87_00575: type II secretion system protein M [K02462]
* gspE (KIH87_00615): type II secretion system ATPase GspE [K02454; EC 7.4.2.8]
* KIH87_04645: type II/IV secretion system protein [K02454; EC 7.4.2.8]
* secD (KIH87_11960): protein translocase subunit SecD [K03072]
* secF (KIH87_16105): protein translocase subunit SecF [K03074]
* secE (KIH87_16630): preprotein translocase subunit SecE [K03073]
* secG (KIH87_05955): preprotein translocase subunit SecG [K03075]
* secY (KIH87_17720): preprotein translocase subunit SecY [K03076]
* yajC (KIH87_16110): preprotein translocase subunit YajC [K03210]
* yidC (KIH87_19425): membrane protein insertase YidC [K03217]
* secA (KIH87_15510): preprotein translocase subunit SecA [K03070; EC 7.4.2.8]
* ftsY (KIH87_17955): signal recognition particle-docking protein FtsY [K03110]
* secB (KIH87_19210): protein-export chaperone SecB [K03071]
* ffh (KIH87_07165): signal recognition particle protein [K03106; EC 3.6.5.4]
* tatA (KIH87_19020): Sec-independent protein translocase subunit TatA [K03116]
* tatB (KIH87_19025): Sec-independent protein translocase subunit TatB [K03117]
* tatC (KIH87_19030): twin-arginine translocase subunit TatC [K03118]
* KIH87_10005: type VI secretion system tube protein Hcp [K11903]
* KIH87_10065: hypothetical protein [K11891]
* KIH87_10060: DotU family type IV/VI secretion system protein [K11892]

The pathway described above: Bacterial secretion system - Paraneptunicella aestuarii
KEGG pathway paew03070
Class: Environmental Information Processing > Membrane transport
